# Wnt signaling pathway - Pituophis catenifer annectens (San Diego gophersnake)
KEGG pathway pcae04310
Organism: Pituophis catenifer annectens (San Diego gophersnake) (Eukaryotes > Animals > Reptiles > Squamata)
Projected from a reference pathway through KEGG orthologs, so not all of it need apply to this organism.
Class: Environmental Information Processing > Signal transduction

Interactions and regulation (reference wiring, genes placed by orthology)
  RSPO2/RSPO3/RSPO4 is linked to LGR4/LGR5/LGR6 (relation type not given).
  RSPO2/RSPO3/RSPO4 inhibits RNF43 and ZNRF3.
  ZNRF3 inhibits FZD3 group (FZD3, FZD4, FZD5, FZD6, FZD7, FZD9, FZD10).
  FZD3 group acts indirectly on DVL3/DVL2/DVL1.
  DVL3/DVL2/DVL1 inhibits GSK3B.
  DVL3/DVL2/DVL1 binds CSNK2A1 group (CSNK2A1, CSNK2A2, CSNK2B, 139314532 [CSNK2A]).
  GSK3B binds 139315700 [FRAT2].
  GSK3B inhibits 139317547 [CTNNB1] by phosphorylation.
  139315700 [FRAT2] binds DVL3/DVL2/DVL1.
  139317547 [CTNNB1] activates TCF7 group (TCF7, TCF7L1, TCF7L2, LEF1).
  TCF7 group induces expression of MYC, JUN, FOSL1, CCND1/CCND3 and PPARD.
  RNF43 inhibits FZD3 group.
  PORCN activates WNT2B group (WNT2B, WNT4, WNT5A, WNT5B, WNT6, WNT7A, WNT7B, WNT8B, WNT10B, WNT10A, WNT11, WNT16, WNT1).
  WNT2B group activates FZD3 group and LRP6/LRP5.
  LRP6/LRP5 binds FZD3 group.
  NOTUM inhibits WNT2B group.
  SFRP2/FRZB/139317170 [SFRP2] inhibits WNT2B group and FZD3 group.
  CXXC4 inhibits DVL3/DVL2/DVL1.
  PRKACA/PRKACB binds PSEN1.
  PRKACA/PRKACB inhibits GSK3B.
  PRKACA/PRKACB phosphorylates 139317547 [CTNNB1].
  PSEN1 activates 139317547 [CTNNB1].
  CSNK1A1 binds AXIN1/AXIN2 and 139317547 [CTNNB1].
  AXIN1/AXIN2 binds CSNK1E, DVL3/DVL2/DVL1, GSK3B, APC2/APC and 139317547 [CTNNB1].
  APC2/APC binds 139317547 [CTNNB1] and DVL3/DVL2/DVL1.
  LZTS2 inhibits 139317547 [CTNNB1].
  MAP3K7 phosphorylates NLK.
  NLK inhibits TCF7 group by phosphorylation.
  CHD8 inhibits 139317547 [CTNNB1].
  RUVBL1 binds TCF7 group and 139317547 [CTNNB1].
  SMAD4 activates TCF7 group.
  EP300/CREBBP binds TCF7 group.
  WIF1 inhibits WNT2B group.
  DKK1/DKK2 inhibits LRP6/LRP5.
  APCDD1L/APCDD1 inhibits WNT2B group and LRP6/LRP5.
  NKD1 activates DVL3/DVL2/DVL1.
  NKD1 inhibits DVL3/DVL2/DVL1.
  DVL3/DVL2/DVL1 acts indirectly on RAC1/RAC2/RAC3.
  DVL3/DVL2/DVL1 binds VANGL2 and PRICKLE2/PRICKLE3/PRICKLE1.
  PRICKLE2/PRICKLE3/PRICKLE1 binds VANGL2.
  RAC1/RAC2/RAC3 activates MAPK9/MAPK8/MAPK10.
  SENP2 inhibits DVL3/DVL2/DVL1.
  TP53 acts indirectly on SIAH1.
  SIAH1 binds CACYBP/139316740 [CACYBP] and 139317547 [CTNNB1].
  CACYBP/139316740 [CACYBP] binds SKP1.
  SKP1 binds TBL1X/TBL1XR1.
  TBL1X/TBL1XR1 binds APC2/APC.
  TBL1X/TBL1XR1 ubiquitinates 139317547 [CTNNB1].
  APC2/APC binds SKP1.
  FBXW11/BTRC ubiquitinates 139317547 [CTNNB1].
  FBXW11/BTRC binds SKP1.
  CTNNBIP1 inhibits 139317547 [CTNNB1].
  MCC inhibits CCAR2/139326292 [CCAR2].
  CCAR2/139326292 [CCAR2] inhibits SIRT1.
  SIRT1 inhibits 139317547 [CTNNB1].
  SOX17 inhibits TCF7 group.
  CTBP1/CTBP2/139312386 [CTBP] inhibits TCF7 group.
  139313198 [GRO] inhibits TCF7 group.
  CTNND2 inhibits TCF7 group.
  RHOA/139312876 [RHOA] acts indirectly on MAPK9/MAPK8/MAPK10.
  RHOA/139312876 [RHOA] dissociates from DAAM1/DAAM2.
  RHOA/139312876 [RHOA] activates ROCK2.
  DAAM1/DAAM2 binds DVL3/DVL2/DVL1.
  WNT11 activates FZD3 group.
  FZD3 group binds GPC4, ROR1/ROR2 and RYK.
  WNT5A/WNT5B activates FZD3 group.
  FZD3 group acts indirectly on PLCB2 group (PLCB2, PLCB3, PLCB1, PLCB4).
  PLCB2 group is linked to CAMK2A group (CAMK2A, CAMK2G, CAMK2D, CAMK2B), PPP3CA/PPP3CC/PPP3R1 and PRKCA/PRKCB via Calcium cation.
  PPP3CA/PPP3CC/PPP3R1 dephosphorylates NFATC1 group (NFATC1, NFATC2, NFATC3, NFATC4, 139326877 [NFATC3]).

Genes
  PORCN (139310874): O-palmitoleoyl transferase [K00181; EC 2.3.1.250]
  WNT2B (139314253): wingless-type MMTV integration site family, member 2 [K00182]
  WNT4 (139325933): wingless-type MMTV integration site family, member 4 [K00408]
  WNT5A (139309541): wingless-type MMTV integration site family, member 5 [K00444]
  WNT5B (139319897): wingless-type MMTV integration site family, member 5 [K00444]
  WNT6 (139327346): wingless-type MMTV integration site family, member 6 [K00445]
  WNT7A (139309557): wingless-type MMTV integration site family, member 7 [K00572]
  WNT7B (139319962): wingless-type MMTV integration site family, member 7 [K00572]
  WNT8B (139317815): protein Wnt-8b [K00714]
  WNT10B (139310681): wingless-type MMTV integration site family, member 10 [K01357]
  WNT10A (139327345): wingless-type MMTV integration site family, member 10 [K01357]
  WNT11 (139316331): wingless-type MMTV integration site family, member 11 [K01384]
  WNT16 (139319371): wingless-type MMTV integration site family, member 16 [K01558]
  WIF1 (139319383): WNT inhibitory factor 1 [K01691]
  APC2 (139308337): (RefSeq) adenomatous polyposis coli protein 2 [K02085]
  APC (139313244): (RefSeq) adenomatous polyposis coli protein [K02085]
  139317547: catenin beta 1 [K02105]
  AXIN1 (139325499): axin 1 [K02157]
  DKK1 (139318447): dickkopf 1/2/4 [K02165]
  DKK2 (139320530): dickkopf 1/2/4 [K02165]
  139317170: secreted frizzled-related protein 2 [K02176]
  SFRP2 (139320424): secreted frizzled-related protein 2 [K02176]
  FZD3 (139319321): frizzled 3 [K02329]
  DVL3 (139318666): segment polarity protein dishevelled [K02353]
  DVL2 (139324896): segment polarity protein dishevelled [K02353]
  DVL1 (139326151): segment polarity protein dishevelled [K02353]
  FZD4 (139317096): frizzled 4 [K02354]
  FZD5 (139309088): frizzled 5/8 [K02375]
  FZD6 (139315669): frizzled 6 [K02376]
  FZD7 (139327110): frizzled 1/7 [K02432]
  TCF7 (139312478): (RefSeq) transcription factor 7 [K02620]
  PRKCA (139310565): (RefSeq) protein kinase C alpha type [K02677; EC 2.7.11.13]
  FZD9 (139308539): frizzled 9/10 [K02842]
  FZD10 (139321564): frizzled 9/10 [K02842]
  LRP6 (139319965): low density lipoprotein receptor-related protein 5/6 [K03068]
  LRP5 (139327528): low density lipoprotein receptor-related protein 5/6 [K03068]
  GSK3B (139313041): (RefSeq) glycogen synthase kinase-3 beta isoform X1 [K03083; EC 2.7.11.26]
  SKP1 (139312479): (RefSeq) S-phase kinase-associated protein 1 isoform X1 [K03094]
  139315700: frequently rearranged in advanced T-cell lymphomas 2 [K03096]
  139314532: casein kinase II subunit alpha-like [K03097; EC 2.7.11.1]
  CSNK2A1 (139315486): (RefSeq) LOW QUALITY PROTEIN: casein kinase II subunit alpha [K03097; EC 2.7.11.1]
  CSNK2A2 (139323453): (RefSeq) casein kinase II subunit alpha' [K03097; EC 2.7.11.1]
  CSNK2B (139312112): (RefSeq) casein kinase II subunit beta isoform X1 [K03115]
  WNT1 (139310680): wingless-type MMTV integration site family, member 1 [K03209]
  NKD1 (139323508): naked cuticle [K03213]
  CXXC4 (139320449): (RefSeq) CXXC-type zinc finger protein 4 [K03344]
  SENP2 (139318810): sentrin-specific protease 2 (axin associating molecule) [K03345; EC 3.4.22.68]
  FBXW11 (139308997): (RefSeq) F-box/WD repeat-containing protein 11 isoform X1 [K03362]
  BTRC (139318046): (RefSeq) F-box/WD repeat-containing protein 1A isoform X1 [K03362]
  RBX1 (139319223): E3 ubiquitin-protein ligase RBX1 [K03868; EC 2.3.2.32]
  LGR5 (139319349): leucine-rich repeat-containing G protein-coupled receptor 5 [K04308]
  LGR4 (139310678): leucine-rich repeat-containing G protein-coupled receptor 4 [K04309]
  PRKACA (139312536): (RefSeq) cAMP-dependent protein kinase catalytic subunit alpha isoform X1 [K04345; EC 2.7.11.11]
  PRKACB (139315170): (RefSeq) cAMP-dependent protein kinase catalytic subunit beta [K04345; EC 2.7.11.11]
  PPP3CA (139320078): serine/threonine-protein phosphatase 2B catalytic subunit [K04348; EC 3.1.3.16]
  PPP3CC (139323014): serine/threonine-protein phosphatase 2B catalytic subunit [K04348; EC 3.1.3.16]
  MYC (139315625): (RefSeq) myc proto-oncogene protein [K04377]
  AXIN2 (139310563): (RefSeq) axin-2 [K04385]
  RAC1 (139325472): (RefSeq) ras-related C3 botulinum toxin substrate 1 isoform X1 [K04392]
  MAP3K7 (139308897): (RefSeq) mitogen-activated protein kinase kinase kinase 7 isoform X1 [K04427; EC 2.7.11.25]
  MAPK9 (139312456): (RefSeq) mitogen-activated protein kinase 9 [K04440; EC 2.7.11.24]
  MAPK8 (139316610): (RefSeq) mitogen-activated protein kinase 8 isoform X1 [K04440; EC 2.7.11.24]
  MAPK10 (139320656): (RefSeq) mitogen-activated protein kinase 10 isoform X1 [K04440; EC 2.7.11.24]
  NFATC1 (139315931): (RefSeq) nuclear factor of activated T-cells, cytoplasmic 1 isoform X1 [K04446]
  JUN (139315208): (RefSeq) transcription factor Jun [K04448]
  TP53 (139324265): (RefSeq) LOW QUALITY PROTEIN: cellular tumor antigen p53 [K04451]
  NLK (139308491): (RefSeq) serine/threonine-protein kinase NLK isoform X1 [K04468; EC 2.7.11.24]
  TCF7L1 (139323020): (RefSeq) transcription factor 7-like 1 [K04490]
  TCF7L2 (139318574): (RefSeq) transcription factor 7-like 2 isoform X1 [K04491]
  LEF1 (139320672): (RefSeq) lymphoid enhancer-binding factor 1 isoform X1 [K04492]
  CTNNBIP1 (139326055): beta-catenin-interacting protein 1 (inhibitor of beta-catenin and Tcf-4) [K04493]
  CHD8 (139324728): (RefSeq) chromodomain-helicase-DNA-binding protein 8 [K04494; EC 5.6.2.-]
  SOX17 (139315823): (RefSeq) transcription factor SOX-17 [K04495]
  139312386: C-terminal binding protein [K04496; EC 1.1.1.428]
  CTBP1 (139316160): C-terminal binding protein [K04496; EC 1.1.1.428]
  CTBP2 (139317825): C-terminal binding protein [K04496; EC 1.1.1.428]
  139313198: transducin-like enhancer protein 4 [K04497]
  EP300 (139319783): (RefSeq) histone acetyltransferase p300 [K04498; EC 2.3.1.48]
  CREBBP (139325496): (RefSeq) CREB-binding protein isoform X1 [K04498; EC 2.3.1.48]
  RUVBL1 (139309523): (RefSeq) ruvB-like 1 [K04499; EC 5.6.2.4]
  SMAD4 (139313358): mothers against decapentaplegic homolog 4 [K04501]
  FOSL1 (139321860): (RefSeq) fos-related antigen 1 [K04502]
  CCND1 (139310940): G1/S-specific cyclin-D1 [K04503]
  PPARD (139315328): (RefSeq) peroxisome proliferator-activated receptor delta [K04504]
  PSEN1 (139314164): presenilin 1 [K04505; EC 3.4.23.-]
  SIAH1 (139323609): E3 ubiquitin-protein ligase SIAH1 [K04506; EC 2.3.2.27]
  CACYBP (139314923): calcyclin binding protein [K04507]
  139316740: calcyclin binding protein [K04507]
  TBL1X (139316641): (RefSeq) F-box-like/WD repeat-containing protein TBL1X [K04508]
  TBL1XR1 (139318683): (RefSeq) F-box-like/WD repeat-containing protein TBL1XR1 [K04508]
  VANGL2 (139321919): vang-like [K04510]
  PRICKLE2 (139312236): prickle [K04511]
  PRICKLE3 (139312905): prickle [K04511]
  PRICKLE1 (139319188): prickle [K04511]
  DAAM1 (139308175): (RefSeq) disheveled-associated activator of morphogenesis 1 [K04512]
  DAAM2 (139308697): (RefSeq) disheveled-associated activator of morphogenesis 2 isoform X1 [K04512]
  RHOA (139312369): (RefSeq) transforming protein RhoA [K04513]
  139312876: transforming protein RhoA-like [K04513]
  CAMK2A (139312439): (RefSeq) calcium/calmodulin-dependent protein kinase type II subunit alpha isoform X1 [K04515; EC 2.7.11.17]
  CAMK2G (139317957): (RefSeq) calcium/calmodulin-dependent protein kinase type II subunit gamma isoform X1 [K04515; EC 2.7.11.17]
  CAMK2D (139320508): (RefSeq) calcium/calmodulin-dependent protein kinase type II subunit delta isoform X1 [K04515; EC 2.7.11.17]
  CAMK2B (139323083): (RefSeq) calcium/calmodulin-dependent protein kinase type II subunit beta isoform X1 [K04515; EC 2.7.11.17]
  CELSR1 (139319337): cadherin EGF LAG seven-pass G-type receptor 1 [K04600]
  CELSR2 (139315290): cadherin EGF LAG seven-pass G-type receptor 2 [K04601]
  CELSR3 (139309530): cadherin EGF LAG seven-pass G-type receptor 3 [K04602]
  ROR1 (139313992): (RefSeq) inactive tyrosine-protein kinase transmembrane receptor ROR1 [K05122; EC 2.7.10.1]
  ROR2 (139310365): (RefSeq) tyrosine-protein kinase transmembrane receptor ROR2 [K05123; EC 2.7.10.1]
  RYK (139318232): (RefSeq) tyrosine-protein kinase RYK isoform X1 [K05128; EC 2.7.10.1]
  PLCB2 (139307973): phosphatidylinositol phospholipase C, beta [K05858; EC 3.1.4.11]
  PLCB3 (139322196): phosphatidylinositol phospholipase C, beta [K05858; EC 3.1.4.11]
  PLCB1 (139326155): phosphatidylinositol phospholipase C, beta [K05858; EC 3.1.4.11]
  PLCB4 (139326162): phosphatidylinositol phospholipase C, beta [K05858; EC 3.1.4.11]
  PPP3R1 (139309016): serine/threonine-protein phosphatase 2B regulatory subunit [K06268]
  RAC2 (139319779): Ras-related C3 botulinum toxin substrate 2 [K07860]
  RAC3 (139310503): Ras-related C3 botulinum toxin substrate 3 [K07861]
  GPC4 (139322696): glypican 4 [K08110]
  LGR6 (139314309): leucine-rich repeat-containing G protein-coupled receptor 6 [K08399]
  CSNK1A1 (139312514): (RefSeq) casein kinase I isoform X1 [K08957; EC 2.7.11.1]
  CSNK1E (139319986): (RefSeq) casein kinase I [K08960; EC 2.7.11.1]
  CCND3 (139315333): G1/S-specific cyclin-D3 [K10152]
  SIRT1 (139318222): (RefSeq) NAD-dependent protein deacetylase sirtuin-1 [K11411; EC 2.3.1.286]
  RNF43 (139318739): E3 ubiquitin-protein ligase RNF43 [K15694; EC 2.3.2.27]
  ZNRF3 (139321917): E3 ubiquitin-protein ligase ZNRF3 [K16273; EC 2.3.2.27]
  NFATC2 (139314428): (RefSeq) nuclear factor of activated T-cells, cytoplasmic 2 [K17332]
  NFATC3 (139323419): (RefSeq) nuclear factor of activated T-cells, cytoplasmic 3 [K17333]
  139326877: nuclear factor of activated T-cells, cytoplasmic 3-like [K17333]
  NFATC4 (139317347): (RefSeq) nuclear factor of activated T-cells, cytoplasmic 4 isoform X1 [K17334]
  ROCK2 (139308966): (RefSeq) rho-associated protein kinase 2 isoform X1 [K17388; EC 2.7.11.39]
  PRKCB (139325330): (RefSeq) protein kinase C beta type isoform X1 [K19662; EC 2.7.11.13]
  NOTUM (139310508): O-palmitoleoyl-L-serine hydrolase [K19882; EC 3.1.1.98]
  ANKRD6 (139324267): (RefSeq) ankyrin repeat domain-containing protein 6 [K21435]
  CCN4 (139315615): CCN family member 4 [K22471]
  RSPO2 (139315658): R-spondin 2 [K23097]
  RSPO3 (139323401): R-spondin 3 [K23098]
  RSPO4 (139315120): R-spondin 4 [K23099]
  CBY1 (139319661): protein chibby 1 [K23402]
  CTNND2 (139316039): catenin delta-2 [K23491]
  SMAD3 (139323851): mothers against decapentaplegic homolog 3 [K23605]
  FRZB (139316918): secreted frizzled-related protein 3 [K25481]
  CCDC88C (139315216): protein Daple [K25811]
  APCDD1L (139315100): protein APCDD1 [K25812]
  APCDD1 (139315889): protein APCDD1 [K25812]
  CCAR2 (139323044): (RefSeq) cell cycle and apoptosis regulator protein 2 [K25816]
  139326292: cell cycle and apoptosis regulator protein 2-like isoform X1 [K25816]
  LZTS2 (139317890): leucine zipper putative tumor suppressor 2 [K26471]
  MCC (139313239): colorectal mutant cancer protein [K26734]
